Organism: Endocarpon pusillum. Proteins placed by automatic annotation (unreviewed entries).

Member: very-long-chain (3R)-3-hydroxyacyl-CoA dehydratase (EC 4.2.1.134). Genes: GJ744_012113 (A0A8H7AFK9)
  a very-long-chain (3R)-3-hydroxyacyl-CoA = a very-long-chain (2E)-enoyl-CoA + H2O [RHEA:45812]
Member: very-long-chain 3-oxoacyl-CoA reductase (EC 1.1.1.330). Genes: GJ744_008706 (A0A8H7AIL9)
  a very-long-chain (3R)-3-hydroxyacyl-CoA + NADP(+) = a very-long-chain 3-oxoacyl-CoA + NADPH + H(+) [RHEA:48680]

Pathway: fatty acid biosynthesis (lipid metabolism) in Endocarpon pusillum.
